Methylglyoxal Metabolism in Roseivivax halodurans JCM 10272
Subsystem of EMBL GEMs Roseivivax halodurans JCM 10272, a genome-scale metabolic model of Roseivivax halodurans JCM 10272. It holds 3 reactions and 6 genes.
The model file names no subsystems; reactions are grouped by the subsystem or pathway that their identifiers have in BiGG, VMH, KEGG or MetaCyc, so a group may be only a fragment of its pathway.

1. Methylglyoxal synthase, EC 4.2.3.3
   Dihydroxyacetone phosphate → Methylglyoxal + Phosphate  (cytosol)
   Genes: WP_037259791.1 or WP_084782383.1 (can also be spontaneous)

2. Aldose reductase (methylglyoxal), EC 1.1.1.-
   H+ + Methylglyoxal + Nicotinamide adenine dinucleotide phosphate - reduced → Acetol + Nicotinamide adenine dinucleotide phosphate  (cytosol)
   Genes: WP_037263836.1 or WP_084782222.1

3. Lactoylglutathione lyase, EC 4.4.1.5
   Reduced glutathione + Methylglyoxal → (R)-S-Lactoylglutathione  (cytosol)
   Genes: WP_037261660.1 or WP_037261745.1